Protein homeostasis > ubiquitin-proteasome system > ubiquitin-fold protein conjugation > ubiquitin conjugation (ubiquitylation) > ubiquitin-ligase E3 activities > RING-domain E3 ligase activities > RING-HC-class E3 ligase
Olea europaea, MapMan bin assignment (PLAZA 5.0)

Identifier: 19.2.2.1.4.3.2
Parent bin: Protein homeostasis > ubiquitin-proteasome system > ubiquitin-fold protein conjugation > ubiquitin conjugation (ubiquitylation) > ubiquitin-ligase E3 activities > RING-domain E3 ligase activities

Genes assigned to this bin (65):
- Oeu001439.1
- Oeu005852.1
- Oeu009603.2
- Oeu010236.1
- Oeu011175.1
- Oeu011401.1
- Oeu011506.1
- Oeu011507.1
- Oeu011582.1
- Oeu011849.1
- Oeu012662.1
- Oeu013584.1
- Oeu013967.1
- Oeu014705.1
- Oeu015485.2
- Oeu016227.1
- Oeu017968.1
- Oeu019086.2
- Oeu019111.2
- Oeu019203.1
- Oeu019332.1
- Oeu020772.1
- Oeu022391.1
- Oeu022577.1
- Oeu024493.1
- Oeu024927.1
- Oeu027317.1
- Oeu029373.1
- Oeu032201.1
- Oeu032888.1
- Oeu034166.3
- Oeu037836.1
- Oeu038658.1
- Oeu039997.1
- Oeu042968.1
- Oeu043697.1
- Oeu044443.1
- Oeu045827.2
- Oeu046956.1
- Oeu048602.1
- Oeu049235.1
- Oeu050457.2
- Oeu051908.1
- Oeu052535.2
- Oeu053968.1
- Oeu054153.1
- Oeu054154.1
- Oeu054396.1
- Oeu055234.1
- Oeu056201.1
- Oeu056233.1
- Oeu056234.1
- Oeu058828.1
- Oeu059152.2
- Oeu059786.1
- Oeu061501.1
- Oeu061502.1
- Oeu062144.1
- Oeu062392.1
- Oeu062765.1
- Oeu063219.1
- Oeu063271.1
- Oeu063282.1
- Oeu063565.1
- Oeu063871.1
